One subsystem of Path2Models BMID000000142656, a genome-scale metabolic model of Advenella kashmirensis (strain DSM 17095 / LMG 22695 / WT001): 3 reactions and 1 gene.
The model assigns no subsystems; reactions are grouped by the KEGG pathway of their KEGG reaction, so a group may be only a fragment of its pathway. Arrows are two-way because the pipeline did not curate directions.

1. D-Arginine:2-oxoglutarate aminotransferase, EC 2.6.1.21
   D-argininium(1+) + a 2-oxocarboxylate <-> 5-guanidino-2-oxopentanoate + a D-amino acid  (intracellular)
   Genes: TKWG_04395
   KEGG R02924

2. D-Ornithine:2-oxoglutarate aminotransferase, EC 2.6.1.21
   D-ornithinium(1+) + a 2-oxocarboxylate <-> 5-amino-2-oxopentanoic acid zwitterion + a D-amino acid  (intracellular)
   Genes: TKWG_04395
   KEGG R02459

3. D-Ornithine:oxygen oxidoreductase (deaminating), EC 1.4.3.3
   NH4(+) + 5-amino-2-oxopentanoic acid zwitterion + hydrogen peroxide <-> D-ornithinium(1+) + H2O + dioxygen  (intracellular)
   Genes: TKWG_04395
   KEGG R02457

Subsystem: D-Arginine and D-ornithine metabolism